# RNA processing > pre-mRNA splicing > spliceosome-associated non-snRNP MOS4-associated complex (MAC) > core components > component PRL1/MAC2

Organism: Asparagus officinalis
Source: MapMan bin assignment (PLAZA 5.0)

Genes assigned to this bin (1):
- evm.TU.AsparagusV1_07.954.V1.1

Identifier: 16.2.5.1.3
Parent bin: RNA processing > pre-mRNA splicing > spliceosome-associated non-snRNP MOS4-associated complex (MAC) > core components
